Isopentenyl diphosphate biosynthesis via mevalonate pathway in Natronolimnohabitans innermongolicus JCM 12255

Class: Isoprenoid biosynthesis. Proteins placed by automatic annotation (unreviewed entries).

Sub-pathway: isopentenyl diphosphate from (R)-mevalonate
Step 1 of 3: mevalonate kinase (EC 2.7.1.36). Genes: mvk (C493_20095, L9WJK1)
  (R)-mevalonate + ATP = (R)-5-phosphomevalonate + ADP + H(+) [RHEA:17065]
